Urate degradation in Brucella tritici

Class: Purine metabolism. Proteins placed by automatic annotation (unreviewed entries).

Other members. Genes: puuE (F9K91_05730, A0A6L3YHP8)
